Organism: Nitrospirillum iridis. Proteins placed by automatic annotation (unreviewed entries).

Other members. Genes: FHS74_004973 (A0A7X0EH92)

Pathway: alginate biosynthesis (glycan biosynthesis) in Nitrospirillum iridis.
